Pathway: beta-Alanine metabolism - Bacteroides faecium
KEGG pathway bfc00410
Organism: Bacteroides faecium (Prokaryotes > Bacteria > Bacteroidota > Bacteroides)
Derived from the reference map by orthology, which does not show that the pathway is active here.
Class: Metabolism > Metabolism of other amino acids

## Reactions
  beta-Alanine => Pantothenate. ATP + (R)-Pantoate + beta-Alanine <=> AMP + Diphosphate + Pantothenate (R02473, EC 6.3.2.1). Catalysed by pantoate--beta-alanine ligase: BacF7301_11210.
  L-Aspartate => beta-Alanine. L-Aspartate <=> beta-Alanine + CO2 (R00489, EC 4.1.1.11, 4.1.1.15). Catalysed by aspartate 1-decarboxylase: BacF7301_11215; glutamate decarboxylase: BacF7301_01795.

## Compounds on the reference map, across all species
Acetyl-CoA; L-Aspartate; Malonyl-CoA; beta-Alanine; Propanoyl-CoA; Uracil; L-Histidine; 3-Oxopropanoate; Spermidine; 4-Aminobutanoate; Malonate; Carnosine; 5,6-Dihydrouracil; 4-Aminobutyraldehyde; Spermine; Propynoate; Pantothenate; Propenoyl-CoA; 1,3-Diaminopropane; 3-Hydroxypropanoate; N-Acetyl-beta-alanine; beta-Alanyl-N(pi)-methyl-L-histidine; beta-Alanyl-CoA; 3-Ureidopropionate; D-4'-Phosphopantothenate; Quinolinate; beta-Alanyl-L-arginine; beta-Alanyl-L-lysine; 3-Aminopropanal; 3-Hydroxypropionyl-CoA; beta-Nitropropanoate; 3-Aminopropiononitrile

## Related pathways
  Fatty acid biosynthesis; Pyrimidine metabolism; Alanine, aspartate and glutamate metabolism; Arginine and proline metabolism; Cyanoamino acid metabolism; Propanoate metabolism; Pantothenate and CoA biosynthesis
